Hydrogen sulfide biosynthesis in Cyphellophora europaea CBS 101466

Class: Sulfur metabolism. Proteins placed by automatic annotation (unreviewed entries).

Sub-pathway: sulfite from sulfate
Step 1 of 3: sulfate adenylyltransferase (EC 2.7.7.4); adenylyl-sulfate kinase (EC 2.7.1.25). Genes: MET3 (HMPREF1541_00120, W2SD52)
  sulfate + ATP + H(+) = adenosine 5'-phosphosulfate + diphosphate [RHEA:18133]
  adenosine 5'-phosphosulfate + ATP = 3'-phosphoadenylyl sulfate + ADP + H(+) [RHEA:24152]
Step 2 of 3: adenylyl-sulfate kinase (EC 2.7.1.25). Genes: HMPREF1541_08588 (W2RIL2)
  adenosine 5'-phosphosulfate + ATP = 3'-phosphoadenylyl sulfate + ADP + H(+) [RHEA:24152]
